# Protein modification > phosphorylation > AGC kinase superfamily

Organism: Cyanidioschyzon merolae
Source: MapMan bin assignment (Mercator4 X4, Ensembl Plants 39)

Protein modification > phosphorylation > AGC kinase superfamily > AGC-VI/PKA kinase (1):
CYME_CMR193C

Protein modification > phosphorylation > AGC kinase superfamily > AGC-VII/NDR kinase (1):
- CYME_CMP312C (DBF2-related serine/threonine kinase Orb6)

Protein modification > phosphorylation > AGC kinase superfamily > AGC-VIII kinase (1):
CYME_CMT328C

Identifier: 18.8.6
Parent bin: Protein modification > phosphorylation
Child terms with annotated genes: Protein modification > phosphorylation > AGC kinase superfamily > AGC-VI/PKA kinase (1); Protein modification > phosphorylation > AGC kinase superfamily > AGC-VII/NDR kinase (1); Protein modification > phosphorylation > AGC kinase superfamily > AGC-VIII kinase (1)
